One subsystem of AGORA2 Gordonibacter pamelaeae ERR2221387, a genome-scale metabolic model of Gordonibacter pamelaeae ERR2221387, version 2.01: 10 reactions and 11 genes.
Reactions are grouped by the subsystem they have in other AGORA2 strains.

1. 3-deoxy-D-arabino-heptulosonate 7-phosphate synthetase, EC 4.1.2.15
   D-Erythrose 4-phosphate + H2O + Phosphoenolpyruvate → 2-Dehydro-3-deoxy-D-arabino-heptonate 7-phosphate + phosphate  (cytoplasm)
   Genes: unknown gene and ERR2221387.contigs.RAST.CDS.1580 and unknown gene

2. 3-dehydroquinate synthase, EC 4.2.3.4
   2-Dehydro-3-deoxy-D-arabino-heptonate 7-phosphate → 3-Dehydroquinate + phosphate  (cytoplasm)
   Genes: ERR2221387.contigs.RAST.CDS.2269

3. 3-dehydroquinate dehydratase, irreversible, EC 4.2.1.10
   3-Dehydroquinate → 3-Dehydroshikimate + H2O  (cytoplasm)
   Genes: ERR2221387.contigs.RAST.CDS.2268

4. shikimate dehydrogenase, EC 1.1.1.25
   3-Dehydroshikimate + H+ + NADPH ⇌ NADP+ + Shikimate  (cytoplasm)
   Genes: ERR2221387.contigs.RAST.CDS.2272

5. shikimate kinase, EC 2.7.1.71
   ATP + Shikimate → ADP + H+ + Shikimate 5-phosphate  (cytoplasm)
   Genes: ERR2221387.contigs.RAST.CDS.601 or ERR2221387.contigs.RAST.CDS.2270

6. 3-phosphoshikimate 1-carboxyvinyltransferase, EC 2.5.1.19
   Phosphoenolpyruvate + Shikimate 5-phosphate ⇌ 5-O-(1-Carboxyvinyl)-3-phosphoshikimate + phosphate  (cytoplasm)
   Genes: ERR2221387.contigs.RAST.CDS.39

7. chorismate synthase, EC 4.2.3.5
   5-O-(1-Carboxyvinyl)-3-phosphoshikimate → chorismate + phosphate  (cytoplasm)
   Genes: ERR2221387.contigs.RAST.CDS.2271

8. L-arogenate:2-oxoglutarate aminotransferase, EC 2.6.1.57
   L-Arogenate + Oxaloacetate ⇌ L-aspartate + Prephenate  (cytoplasm)
   Genes: ERR2221387.contigs.RAST.CDS.784

9. prephenate dehydratase, EC 4.2.1.51
   H+ + Prephenate → CO2 + H2O + keto-phenylpyruvate  (cytoplasm)
   Genes: ERR2221387.contigs.RAST.CDS.1022

10. Phenylalanine Transaminase, EC 2.6.1.1, 2.6.1.42, 2.6.1.5, 2.6.1.57, 2.6.1.58, 2.6.1.9
   2-Oxoglutarate + L-phenylalanine ⇌ L-glutamate + keto-phenylpyruvate  (cytoplasm)
   Genes: ERR2221387.contigs.RAST.CDS.784 or (unknown gene and ERR2221387.contigs.RAST.CDS.3110)

Genes: ERR2221387.contigs.RAST.CDS.2271, ERR2221387.contigs.RAST.CDS.1580, ERR2221387.contigs.RAST.CDS.2269, ERR2221387.contigs.RAST.CDS.2268, ERR2221387.contigs.RAST.CDS.784, ERR2221387.contigs.RAST.CDS.3110, ERR2221387.contigs.RAST.CDS.1022, ERR2221387.contigs.RAST.CDS.39, ERR2221387.contigs.RAST.CDS.2272, ERR2221387.contigs.RAST.CDS.601, ERR2221387.contigs.RAST.CDS.2270

Subsystem: Phenylalanine metabolism